L-histidine degradation into L-glutamate in Phaeocystidibacter luteus

Class: Amino-acid degradation. Proteins placed by automatic annotation (unreviewed entries).

Sub-pathway: N-formimidoyl-L-glutamate from L-histidine
Step 1 of 3: histidine ammonia-lyase (EC 4.3.1.3). Genes: hutH (F8C67_00630, A0A6N6RK83)
  L-histidine = trans-urocanate + NH4(+) [RHEA:21232]
Step 2 of 3: urocanate hydratase (EC 4.2.1.49). Genes: F8C67_06685 (A0A6N6RGJ1)
  4-imidazolone-5-propanoate = trans-urocanate + H2O [RHEA:13101]
Step 3 of 3: imidazolonepropionase (EC 3.5.2.7). Genes: hutI (F8C67_08460, A0A6N6RGN3)
  4-imidazolone-5-propanoate + H2O = N-formimidoyl-L-glutamate [RHEA:23660]

Not placed at a step:
Other members. Genes: ftcD (F8C67_08475, A0A6N6RKC6)
